RNA biosynthesis > transcriptional regulation > GRF-GIF transcription factor complex > component GRF
Quercus lobata, MapMan bin assignment (PLAZA 5.0)

Identifier: 15.5.50.1
Parent bin: RNA biosynthesis > transcriptional regulation > GRF-GIF transcription factor complex

Genes assigned to this bin (9):
GRF1 GRF3 GRF7 GRF9 LOC115960335 LOC115968703 LOC115972251 LOC115988876 QL09p020729
